Carbohydrate metabolism > nucleotide sugar biosynthesis > UDP-D-glucose 4-epimerase
Petunia axillaris, MapMan bin assignment (PLAZA 5.0)

Identifier: 3.13.8
Parent bin: Carbohydrate metabolism > nucleotide sugar biosynthesis

Genes assigned to this bin (3):
- Peaxi162Scf00117g01016
- Peaxi162Scf00714g00323
- Peaxi162Scf00074g00745
